L-tryptophan biosynthesis in Aestuariibaculum marinum

Class: Amino-acid biosynthesis. Proteins placed by automatic annotation (unreviewed entries).

Sub-pathway: L-tryptophan from chorismate
Step 2 of 5: anthranilate phosphoribosyltransferase (EC 2.4.2.18). Genes: trpD (ICJ85_09630, A0A8J6Q647)
  N-(5-phospho-beta-D-ribosyl)anthranilate + diphosphate = 5-phospho-alpha-D-ribose 1-diphosphate + anthranilate [RHEA:11768]
Step 3 of 5: phosphoribosylanthranilate isomerase (EC 5.3.1.24). Genes: trpF (ICJ85_09620, A0A8J6PY95)
  N-(5-phospho-beta-D-ribosyl)anthranilate = 1-(2-carboxyphenylamino)-1-deoxy-D-ribulose 5-phosphate [RHEA:21540]
Step 4 of 5: indole-3-glycerol-phosphate synthase (EC 4.1.1.48). Genes: trpC (ICJ85_09625, A0A8J6Q2W9)
  1-(2-carboxyphenylamino)-1-deoxy-D-ribulose 5-phosphate + H(+) = (1S,2R)-1-C-(indol-3-yl)glycerol 3-phosphate + CO2 + H2O [RHEA:23476]
Step 5 of 5: tryptophan synthase (EC 4.2.1.20). Genes: trpB (ICJ85_09615, A0A8J6Q0V7), trpA (ICJ85_09605, A0A8J6UBK3)
  (1S,2R)-1-C-(indol-3-yl)glycerol 3-phosphate + L-serine = D-glyceraldehyde 3-phosphate + L-tryptophan + H2O [RHEA:10532]
